Lipid IV(A) biosynthesis in Inquilinus limosus

Class: Glycolipid biosynthesis. Proteins placed by automatic annotation (unreviewed entries).

Sub-pathway: lipid IV(A) from (3R)-3-hydroxytetradecanoyl-[acyl-carrier-protein] and UDP-N-acetyl-alpha-D-glucosamine
Step 1 of 6: acyl-[acyl-carrier-protein]--UDP-N-acetylglucosamine O-acyltransferase (EC 2.3.1.129). Genes: lpxA (BWR60_30335, A0A211Z9X2), lpxA (BWR60_22075, A0A211ZI93)
  a (3R)-hydroxyacyl-[ACP] + UDP-N-acetyl-alpha-D-glucosamine = a UDP-3-O-[(3R)-3-hydroxyacyl]-N-acetyl-alpha-D-glucosamine + holo-[ACP] [RHEA:67812]
Step 2 of 6: UDP-3-O-acyl-N-acetylglucosamine deacetylase (EC 3.5.1.108). Genes: lpxC (BWR60_21085, A0A211ZIT7)
  a UDP-3-O-[(3R)-3-hydroxyacyl]-N-acetyl-alpha-D-glucosamine + H2O = a UDP-3-O-[(3R)-3-hydroxyacyl]-alpha-D-glucosamine + acetate [RHEA:67816]
Step 6 of 6: tetraacyldisaccharide 4'-kinase (EC 2.7.1.130). Genes: lpxK (BWR60_10295, A0A211ZQ17)
  a lipid A disaccharide + ATP = a lipid IVA + ADP + H(+) [RHEA:67840]
